Glycerophospholipid metabolism in Mycobacterium ulcerans (strain Agy99)
Subsystem of Path2Models BMID000000141880, a genome-scale metabolic model of Mycobacterium ulcerans (strain Agy99). It holds 21 reactions and 31 genes.
The model assigns no subsystems; reactions are grouped by the KEGG pathway of their KEGG reaction, so a group may be only a fragment of its pathway. Arrows are two-way because the pipeline did not curate directions.

1. CDP-diacylglycerol:L-serine 3-phosphatidyltransferase (MNXR58187_i), EC 2.7.8.8
   H(+) + CMP + 3-sn-phosphatidyl-L-serine <-> a CDP-diacylglycerol + L-serine  (intracellular)
   Genes: MUL_1385 or MetaCyc_GCUY_1561_MONOMER

2. CTP:phosphatidate cytidyltransferase (MNXR5890_i), EC 2.7.7.41
   H(+) + diphosphate(3-) + a CDP-diacylglycerol <-> H(+) + a 1,2-diacylglycerol-3-phosphate + CTP(3-)  (intracellular)
   Genes: MUL_2076

3. acyl-CoA:1-acyl-sn-glycerol-3-phosphate 2-O-acyltransferase (MNXR7806_i), EC 2.3.1.51
   a 1,2-diacylglycerol-3-phosphate + CoA <-> 1-acyl-sn-glycerol 3-phosphate + acyl-CoA  (intracellular)
   Genes: MUL_3537 or MetaCyc_GCUY_3670_MONOMER

4. acyl-CoA:sn-glycerol-3-phosphate 1-O-acyltransferase (MNXR6027_i), EC 2.3.1.15
   CoA + 1-acyl-sn-glycerol 3-phosphate <-> acyl-CoA + sn-glycerol 3-phosphate(2-)  (intracellular)
   Genes: MUL_1547 or MetaCyc_GCUY_1717_MONOMER

5. Phosphatidylglycerol cholinephosphohydrolase (MNXR59313_i), EC 3.1.4.3
   H2O + sn-glycerol 3-phosphate(2-) <-> H(+) + 1,2-diacyl-sn-glycerol + sn-glycerol 3-phosphate(2-)  (intracellular)
   Genes: MUL_2799

6. Phosphatidylcholine cholinephosphohydrolase (MNXR26277_i), EC 3.1.4.3
   H(+) + choline phosphate + 1,2-diacyl-sn-glycerol <-> a 1,2-diacyl-sn-glycero-3-phosphocholine + H2O  (intracellular)
   Genes: MUL_2799

7. Phosphatidylethanolamine ethanolaminephosphohydrolase (MNXR56065_i), EC 3.1.4.3
   H2O + sn-glycero-3-phosphoethanolamine zwitterion <-> phosphoethanolamine + 1,2-diacyl-sn-glycerol  (intracellular)
   Genes: MUL_2799

8. ATP:1,2-diacylglycerol 3-phosphotransferase (MNXR1417_i), EC 2.7.1.107
   H(+) + a 1,2-diacylglycerol-3-phosphate + ADP <-> ATP + 1,2-diacyl-sn-glycerol  (intracellular)
   Genes: MetaCyc_GCUY_1474_MONOMER

9. sn-Glycero-3-phosphoethanolamine glycerophosphohydrolase (MNXR2803_i), EC 3.1.4.2, 3.1.4.46
   H2O + sn-glycero-3-phosphoethanolamine zwitterion <-> H(+) + ethanolamine + sn-glycerol 3-phosphate(2-)  (intracellular)
   Genes: MUL_1157 or MUL_5015

10. ethanolamine ammonia-lyase (acetaldehyde-forming) (MNXR1921_i), EC 4.3.1.7
   NH4(+) + acetaldehyde <-> ethanolamine  (intracellular)
   Genes: MUL_0109 or MetaCyc_GCUY_304_MONOMER

11. L-1-phosphatidylethanolamine:L-serine phosphatidyltransferase (MNXR57369_i), EC 2.7.8.29
   ethanolamine + 3-sn-phosphatidyl-L-serine <-> sn-glycero-3-phosphoethanolamine zwitterion + L-serine  (intracellular)
   Genes: MUL_1386

12. Phsophatidyl-L-serine carboxy-lyase (MNXR56304_i), EC 4.1.1.65
   H(+) + 3-sn-phosphatidyl-L-serine <-> CO(2) + sn-glycero-3-phosphoethanolamine zwitterion  (intracellular)
   Genes: MUL_1386 or MetaCyc_GCUY_1562_MONOMER

13. sn-Glycerol-3-phosphate:NAD+ 2-oxidoreductase (MNXR2438_i), EC 1.1.1.261, 1.1.1.8, 1.1.1.94
   H(+) + NADH(2-) + glycerone phosphate <-> sn-glycerol 3-phosphate(2-) + NAD(+)  (intracellular)
   Genes: MUL_0667 or MUL_1975

14. sn-Glycerol-3-phosphate:NADP+ 2-oxidoreductase (MNXR2439_i), EC 1.1.1.261, 1.1.1.94
   H(+) + NADPH + glycerone phosphate <-> NADP(+) + sn-glycerol 3-phosphate(2-)  (intracellular)
   Genes: MUL_0667 or MUL_1975 or MetaCyc_GCUY_853_MONOMER or MetaCyc_GCUY_2141_MONOMER

15. sn-Glycerol-3-phosphate:(acceptor) 2-oxidoreductase (MNXR55514_i), EC 1.1.5.3, 1.1.99.5
   H(+) + sn-glycerol 3-phosphate(2-) + FAD <-> H(+) + FADH2 + glycerone phosphate  (intracellular)
   Genes: MUL_1300 or MUL_2667

16. sn-Glycero-3-phosphocholine glycerophosphohydrolase (MNXR2802_i), EC 3.1.4.2, 3.1.4.46
   H2O + L-alpha-glycerophosphocholine <-> H(+) + sn-glycerol 3-phosphate(2-) + choline  (intracellular)
   Genes: MUL_1157 or MUL_5015

17. CDP-diacylglycerol:sn-glycerol-3-phosphate 3-phosphatidyltransferase (MNXR1099_i), EC 2.7.8.5
   H(+) + CMP + 3-(3-sn-phosphatidyl)-sn-glycerol 1-phosphate <-> a CDP-diacylglycerol + sn-glycerol 3-phosphate(2-)  (intracellular)
   Genes: MUL_3041 or MUL_3254 or MUL_3388 or MetaCyc_GCUY_3180_MONOMER or MetaCyc_GCUY_3519_MONOMER

18. CDP-diacylglycerol phosphatidylhydrolase (MNXR6664_i), EC 3.6.1.26
   H2O + a CDP-diacylglycerol <-> 2 H(+) + a 1,2-diacylglycerol-3-phosphate + CMP  (intracellular)
   Genes: MUL_2719 or MetaCyc_GCUY_2863_MONOMER

19. CDP-diacylglycerol:myo-inositol 3-phosphatidyltransferase (MNXR8432_i), EC 2.7.8.11
   H(+) + CMP + a 1-phosphatidyl-1D-myo-inositol <-> myo-inositol + a CDP-diacylglycerol  (intracellular)
   Genes: MetaCyc_GCUY_3389_MONOMER

20. Phosphatidylglycerophosphate phosphohydrolase (MNXR56093_i), EC 3.1.3.27
   H2O + 3-(3-sn-phosphatidyl)-sn-glycerol 1-phosphate <-> sn-glycerol 3-phosphate(2-) + phosphate  (intracellular)

21. R02744 (MNXR56382_i), EC 3.1.1.5
   H2O + 2-acylglycerophosphocholine <-> H(+) + L-alpha-glycerophosphocholine + fatty acid anion  (intracellular)
   Genes: MetaCyc_GCUY_1258_MONOMER or MetaCyc_GCUY_2073_MONOMER